# Base excision repair - Syntrophotalea carbinolica
KEGG pathway pca03410
Organism: Syntrophotalea carbinolica (Prokaryotes > Bacteria > Thermodesulfobacteriota > Syntrophotalea)
Derived from the reference map by orthology, which does not show that the pathway is active here.
Class: Genetic Information Processing > Replication and repair

Base excision repair (BER) is the predominant DNA damage repair pathway for the processing of small base lesions, derived from oxidation and alkylation damages. BER is normally defined as DNA repair initiated by lesion-specific DNA glycosylases and completed by either of the two sub-pathways: short-patch BER where only one nucleotide is replaced and long-patch BER where 2-13 nucleotides are replaced. Each sub-pathway of BER relies on the formation of protein complexes that assemble at the site of the DNA lesion and facilitate repair in a coordinated fashion. This process of complex formation appears to provide an increase in specificity and efficiency to the BER pathway, thereby facilitating the maintenance of genome integrity by preventing the accumulation of highly toxic repair intermediates.

## Genes
- xth (Pcar_2379): exodeoxyribonuclease III [K01142; EC 3.1.11.2]
- nfo (Pcar_3071): endodeoxyribonuclease IV [K01151; EC 3.1.21.2]
- ligA (Pcar_2213): DNA ligase, NAD-dependent [K01972; EC 6.5.1.2]
- polA (Pcar_0592): DNA polymerase I [K02335; EC 2.7.7.7]
- mutY (Pcar_0322): adenine-guanine/8-oxoguanine mispair-specific adenine glycosylase MutY [K03575; EC 3.2.2.31]
- recJ (Pcar_1890): single-stranded-DNA-specific exonuclease [K07462; EC 3.1.-.-]
- mutM (Pcar_1864): formamidopyrimidine-DNA glycosylase [K10563; EC 3.2.2.23, 4.2.99.18]
- Pcar_0009: endonuclease III-related DNA glycosidase, HhH-GPD superfamily [K10773; EC 3.2.2.-, 4.2.99.18]
- Pcar_0736: uracil-DNA glycosylase superfamily protein [K21929; EC 3.2.2.27]
- Pcar_2009: uracil-DNA glycosylase [K21929; EC 3.2.2.27]
